RNA biosynthesis > transcriptional regulation > transcriptional repression > PPD-KIX repressor complex
Triticum dicoccoides, MapMan bin assignment (PLAZA 5.0)

Identifier: 15.5.51.7
Parent bin: RNA biosynthesis > transcriptional regulation > transcriptional repression
Child terms with annotated genes: RNA biosynthesis > transcriptional regulation > transcriptional repression > PPD-KIX repressor complex > component KIX (1)

RNA biosynthesis > transcriptional regulation > transcriptional repression > PPD-KIX repressor complex > component KIX (1):
LOC119270087
